Organism: Eleutherodactylus coqui. Proteins placed by automatic annotation (unreviewed entries).

Sub-pathway: CDP-diacylglycerol from sn-glycerol 3-phosphate
Step 1 of 3: glycerol-3-phosphate 1-O-acyltransferase (EC 2.3.1.15). Genes: GDO78_017850 (A0A8J6E777)
  sn-glycerol 3-phosphate + an acyl-CoA = a 1-acyl-sn-glycero-3-phosphate + CoA [RHEA:15325]
  sn-glycerol 3-phosphate + hexadecanoyl-CoA = 1-hexadecanoyl-sn-glycero-3-phosphate + CoA [RHEA:35723]
  sn-glycerol 3-phosphate + (9Z)-octadecenoyl-CoA = 1-(9Z-octadecenoyl)-sn-glycero-3-phosphate + CoA [RHEA:37199]
  dodecanoyl-CoA + sn-glycerol 3-phosphate = 1-dodecanoyl-sn-glycerol 3-phosphate + CoA [RHEA:35727]
  (9Z,12Z)-octadecadienoyl-CoA + sn-glycerol 3-phosphate = 1-(9Z,12Z)-octadecadienoyl-sn-glycero-3-phosphate + CoA [RHEA:37203]
  sn-glycerol 3-phosphate + octadecanoyl-CoA = 1-octadecanoyl-sn-glycero-3-phosphate + CoA [RHEA:37195]
  1-acyl-sn-glycero-3-phospho-(1'-sn-glycerol) + an acyl-CoA = a 1,2-diacyl-sn-glycero-3-phospho-(1'-sn-glycerol) + CoA [RHEA:33203]
Step 3 of 3: phosphatidate cytidylyltransferase (EC 2.7.7.41). Genes: GDO78_009526 (A0A8J6K9J6)
  a 1,2-diacyl-sn-glycero-3-phosphate + CTP + H(+) = a CDP-1,2-diacyl-sn-glycerol + diphosphate [RHEA:16229]
Step 3 of 3: phosphatidate cytidylyltransferase (EC 2.7.7.41). Genes: GDO78_012214 (A0A8J6F4Y7)
  a 1,2-diacyl-sn-glycero-3-phosphate + CTP + H(+) = a CDP-1,2-diacyl-sn-glycerol + diphosphate [RHEA:16229]
  1-octadecanoyl-2-(5Z,8Z,11Z,14Z-eicosatetraenoyl)-sn-glycero-3-phosphate + CTP + H(+) = 1-octadecanoyl-2-(5Z,8Z,11Z,14Z-eicosatetraenoyl)-sn-glycero-3-cytidine-5'-diphosphate + diphosphate [RHEA:45648]
  1-octadecanoyl-2-(4Z,7Z,10Z,13Z,16Z,19Z-docosahexaenoyl)-sn-glycero-3-phosphate + CTP + H(+) = 1-octadecanoyl-2-(4Z,7Z,10Z,13Z,16Z,19Z-docosahexaenoyl)-sn-glycero-3-cytidine-5'-diphosphate + diphosphate [RHEA:45668]
  1,2-di-(9Z-octadecenoyl)-sn-glycero-3-phosphate + CTP + H(+) = 1,2-di-(9Z-octadecenoyl)-sn-glycero-3-cytidine-5'-diphosphate + diphosphate [RHEA:45676]
  1,2-di-(5Z,8Z,11Z,14Z)-eicosatetraenoyl-sn-glycero-3-phosphate + CTP + H(+) = 1,2-di-(5Z,8Z,11Z,14Z-eicosatetraenoyl)-sn-glycero-3-cytidine-5'-diphosphate + diphosphate [RHEA:45656]
  1-octadecanoyl-2-(9Z,12Z-octadecadienoyl)-sn-glycero-3-phosphate + CTP + H(+) = 1-octadecanoyl-2-(9Z,12Z-octadecadienoyl)-sn-glycero-3-cytidine-5'-diphosphate + diphosphate [RHEA:45660]
  1-hexadecanoyl-2-(5Z,8Z,11Z,14Z-eicosatetraenoyl)-sn-glycero-3-phosphate + CTP + H(+) = 1-hexadecanoyl-2-(5Z,8Z,11Z,14Z-eicosatetraenoyl)-sn-glycero-3-cytidine-5'-diphosphate + diphosphate [RHEA:45652]
  1,2-di-(9Z,12Z-octadecadienoyl)-sn-glycero-3-phosphate + CTP + H(+) = 1,2-di-(9Z,12Z-octadecadienoyl)-sn-glycero-3-cytidine-5'-diphosphate + diphosphate [RHEA:45672]
  1-octadecanoyl-2-(9Z-octadecenoyl)-sn-glycero-3-phosphate + CTP + H(+) = 1-octadecanoyl-2-(9Z-octadecenoyl)-sn-glycero-3-cytidine-5'-diphosphate + diphosphate [RHEA:45664]
Step 3 of 3: phosphatidate cytidylyltransferase (EC 2.7.7.41). Genes: GDO78_005078 (A0A8J6KEM4)
  a 1,2-diacyl-sn-glycero-3-phosphate + CTP + H(+) = a CDP-1,2-diacyl-sn-glycerol + diphosphate [RHEA:16229]
  1,2-di-(9Z-octadecenoyl)-sn-glycero-3-phosphate + CTP + H(+) = 1,2-di-(9Z-octadecenoyl)-sn-glycero-3-cytidine-5'-diphosphate + diphosphate [RHEA:45676]
  1-hexadecanoyl-2-(5Z,8Z,11Z,14Z-eicosatetraenoyl)-sn-glycero-3-phosphate + CTP + H(+) = 1-hexadecanoyl-2-(5Z,8Z,11Z,14Z-eicosatetraenoyl)-sn-glycero-3-cytidine-5'-diphosphate + diphosphate [RHEA:45652]
  1-octadecanoyl-2-(4Z,7Z,10Z,13Z,16Z,19Z-docosahexaenoyl)-sn-glycero-3-phosphate + CTP + H(+) = 1-octadecanoyl-2-(4Z,7Z,10Z,13Z,16Z,19Z-docosahexaenoyl)-sn-glycero-3-cytidine-5'-diphosphate + diphosphate [RHEA:45668]
  1-octadecanoyl-2-(5Z,8Z,11Z,14Z-eicosatetraenoyl)-sn-glycero-3-phosphate + CTP + H(+) = 1-octadecanoyl-2-(5Z,8Z,11Z,14Z-eicosatetraenoyl)-sn-glycero-3-cytidine-5'-diphosphate + diphosphate [RHEA:45648]
  1-octadecanoyl-2-(9Z-octadecenoyl)-sn-glycero-3-phosphate + CTP + H(+) = 1-octadecanoyl-2-(9Z-octadecenoyl)-sn-glycero-3-cytidine-5'-diphosphate + diphosphate [RHEA:45664]
  1,2-di-(9Z,12Z-octadecadienoyl)-sn-glycero-3-phosphate + CTP + H(+) = 1,2-di-(9Z,12Z-octadecadienoyl)-sn-glycero-3-cytidine-5'-diphosphate + diphosphate [RHEA:45672]
  1-octadecanoyl-2-(9Z,12Z-octadecadienoyl)-sn-glycero-3-phosphate + CTP + H(+) = 1-octadecanoyl-2-(9Z,12Z-octadecadienoyl)-sn-glycero-3-cytidine-5'-diphosphate + diphosphate [RHEA:45660]
  1,2-di-(5Z,8Z,11Z,14Z)-eicosatetraenoyl-sn-glycero-3-phosphate + CTP + H(+) = 1,2-di-(5Z,8Z,11Z,14Z-eicosatetraenoyl)-sn-glycero-3-cytidine-5'-diphosphate + diphosphate [RHEA:45656]

Not placed at a step:
Other members. Genes: GDO78_022289 (A0A8J6B9L7)

Pathway: CDP-diacylglycerol biosynthesis (phospholipid metabolism) in Eleutherodactylus coqui.
